Organism: Paenibacillus rhizosphaerae. Proteins placed by automatic annotation (unreviewed entries).

Sub-pathway: GDP-L-fucose from GDP-alpha-D-mannose
Step 2 of 2: GDP-L-fucose synthase (EC 1.1.1.271). Genes: fcl (BK138_14980, A0A1R1ERL1)
  GDP-beta-L-fucose + NADP(+) = GDP-4-dehydro-alpha-D-rhamnose + NADPH + H(+) [RHEA:18885]

Pathway: GDP-L-fucose biosynthesis via de novo pathway (nucleotide-sugar biosynthesis) in Paenibacillus rhizosphaerae.
